Organism: Oropetium thomaeum
Source: MapMan bin assignment (PLAZA 5.0)

Genes assigned to this bin (1):
- Ot_Chr1_g20189

MapMan bin: RNA biosynthesis > RNA polymerase II-dependent transcription > transcription co-activation > MEDIATOR complex > regulatory kinase module > component CDK8
Identifier: 15.3.4.4.4.3
Parent bin: RNA biosynthesis > RNA polymerase II-dependent transcription > transcription co-activation > MEDIATOR complex > regulatory kinase module
